Crown root development

Organism: Zea mays
Source: Plant Reactome R-ZMA-9030680

Inferred computationally, by protein orthology, from the curated rice pathway; names of forms and residue numbers follow that pathway's proteins.

Part of: Root structure development

Steps (the source gives no order; links and order are inferred where one step's product is used by another):

(1) Expression of CRL6
Outputs: Homologues of CRL6
Takes place in: nucleoplasm
Where:
  Homologues of CRL6 = any of LOC103633189, LOC103647692
Leads to: step 2

(2) Expression of IAA6
Outputs: AUX10
Takes place in: nucleoplasm
Activated by: Homologues of CRL6

(3) Expression of FSM
Outputs: Homologues of FSM
Takes place in: nucleoplasm
Where:
  Homologues of FSM = any of LOC100101530, LOC103650893

Genes (5): AUX10, LOC100101530, LOC103633189, LOC103647692, LOC103650893